EIF5A hypusination in Aspergillus transmontanensis

Class: Protein modification. Proteins placed by automatic annotation (unreviewed entries).

Member: deoxyhypusine monooxygenase (EC 1.14.99.29). Genes: LIA1 (BDV41DRAFT_548481, A0A5N6VQF3)
  [eIF5A protein]-deoxyhypusine + AH2 + O2 = [eIF5A protein]-hypusine + A + H2O [RHEA:14101]
